Organism: Thermothielavioides terrestris NRRL 8126. Proteins placed by automatic annotation (unreviewed entries).

Member: nitrite reductase [NAD(P)H] (EC 1.7.1.4); nitrite reductase (NADH) (EC 1.7.1.15). Genes: THITE_2110175 (G2QRU6)
  NH4(+) + 3 NAD(+) + 2 H2O = nitrite + 3 NADH + 5 H(+) [RHEA:24628]
  NH4(+) + 3 NADP(+) + 2 H2O = nitrite + 3 NADPH + 5 H(+) [RHEA:24632]

Pathway: nitrate reduction (assimilation) (nitrogen metabolism) in Thermothielavioides terrestris NRRL 8126.
